L-homocysteine biosynthesis in Nyctibius grandis

Class: Amino-acid biosynthesis. Proteins placed by automatic annotation (unreviewed entries).

Sub-pathway: L-homocysteine from S-adenosyl-L-homocysteine
Step 1 of 1: adenosylhomocysteinase (EC 3.13.2.1). Genes: Ahcya (NYCGRA_R10914, A0A7L2G3M2), Ahcyl1 (NYCGRA_R13845, A0A7L2GS97)
  S-adenosyl-L-homocysteine + H2O = L-homocysteine + adenosine [RHEA:21708]
